GMP biosynthesis via salvage pathway in Neptunomonas japonica JAMM 1380

Class: Purine metabolism. Proteins placed by automatic annotation (unreviewed entries).

Sub-pathway: GMP from guanine
Step 1 of 1: hypoxanthine phosphoribosyltransferase (EC 2.4.2.8); xanthine phosphoribosyltransferase (EC 2.4.2.22). Genes: gpt (NEJAP_3709, A0A7R6PS66)
  IMP + diphosphate = hypoxanthine + 5-phospho-alpha-D-ribose 1-diphosphate [RHEA:17973]
  GMP + diphosphate = guanine + 5-phospho-alpha-D-ribose 1-diphosphate [RHEA:25424]
  XMP + diphosphate = xanthine + 5-phospho-alpha-D-ribose 1-diphosphate [RHEA:10800]
